A KEGG organism pathway
Organism: Agrobacterium leguminum (Prokaryotes > Bacteria > Alphaproteobacteria > Agrobacterium)
Genes are placed on KEGG's reference pathway by orthology. The organism may not use every step.

Reactions
  L-Tyrosine => L-Tyrosyl-tRNA(Tyr). ATP + L-Tyrosine + tRNA(Tyr) <=> AMP + Diphosphate + L-Tyrosyl-tRNA(Tyr) (R02918, EC 6.1.1.1). Catalysed by tyrosyl-tRNA synthetase: tyrS (CFBP4996_07470).
  L-Alanine => L-Alanyl-tRNA. ATP + L-Alanine + tRNA(Ala) <=> AMP + Diphosphate + L-Alanyl-tRNA (R03038, EC 6.1.1.7). Catalysed by alanyl-tRNA synthetase: alaS (CFBP4996_07685).
  L-Arginine => L-Arginyl-tRNA(Arg). ATP + L-Arginine + tRNA(Arg) <=> AMP + Diphosphate + L-Arginyl-tRNA(Arg) (R03646, EC 6.1.1.19). Catalysed by arginyl-tRNA synthetase: argS (CFBP4996_06900).
  L-Asparaginyl-tRNA(Asn) => L-Aspartyl-tRNA(Asn). L-Asparaginyl-tRNA(Asn) + L-Glutamate + Orthophosphate + ADP <=> L-Aspartyl-tRNA(Asn) + L-Glutamine + ATP + H2O (R04212, EC 6.3.5.6). Catalysed by aspartyl-tRNA(Asn)/glutamyl-tRNA(Gln) amidotransferase subunit A: CFBP4996_28220, CFBP4996_28950, gatA (CFBP4996_04965), CFBP4996_15690, CFBP4996_23535; aspartyl-tRNA(Asn)/glutamyl-tRNA(Gln) amidotransferase subunit B: gatB (CFBP4996_04990); aspartyl-tRNA(Asn)/glutamyl-tRNA(Gln) amidotransferase subunit C: gatC (CFBP4996_04960).
  L-Cysteine => L-Cysteinyl-tRNA(Cys). ATP + L-Cysteine + tRNA(Cys) <=> AMP + Diphosphate + L-Cysteinyl-tRNA(Cys) (R03650, EC 6.1.1.16). Catalysed by cysteinyl-tRNA synthetase: cysS (CFBP4996_03755).
  Glutaminyl-tRNA => L-Glutamyl-tRNA(Gln). Glutaminyl-tRNA + L-Glutamate + Orthophosphate + ADP <=> L-Glutamyl-tRNA(Gln) + L-Glutamine + ATP + H2O (R03905, EC 6.3.5.7). Catalysed by aspartyl-tRNA(Asn)/glutamyl-tRNA(Gln) amidotransferase subunit A: CFBP4996_28220, CFBP4996_28950, gatA, CFBP4996_15690, CFBP4996_23535; aspartyl-tRNA(Asn)/glutamyl-tRNA(Gln) amidotransferase subunit B: gatB; aspartyl-tRNA(Asn)/glutamyl-tRNA(Gln) amidotransferase subunit C: gatC.
  Glycine => Glycyl-tRNA(Gly). ATP + Glycine + tRNA(Gly) <=> AMP + Diphosphate + Glycyl-tRNA(Gly) (R03654, EC 6.1.1.14). Catalysed by glycyl-tRNA synthetase alpha chain: CFBP4996_01490; glycyl-tRNA synthetase beta chain: glyS (CFBP4996_01515).
  L-Histidine => L-Histidyl-tRNA(His). ATP + L-Histidine + tRNA(His) <=> AMP + Diphosphate + L-Histidyl-tRNA(His) (R03655, EC 6.1.1.21). Catalysed by histidyl-tRNA synthetase: hisS (CFBP4996_01700).
  L-Isoleucine => L-Isoleucyl-tRNA(Ile). ATP + L-Isoleucine + tRNA(Ile) <=> AMP + Diphosphate + L-Isoleucyl-tRNA(Ile) (R03656, EC 6.1.1.5). Catalysed by isoleucyl-tRNA synthetase: ileS (CFBP4996_01755).
  L-Leucine => L-Leucyl-tRNA. ATP + L-Leucine + tRNA(Leu) <=> AMP + Diphosphate + L-Leucyl-tRNA (R03657, EC 6.1.1.4). Catalysed by leucyl-tRNA synthetase: leuS (CFBP4996_12560).
  L-Lysine => L-Lysyl-tRNA. ATP + L-Lysine + tRNA(Lys) <=> AMP + Diphosphate + L-Lysyl-tRNA (R03658, EC 6.1.1.6). Catalysed by lysyl-tRNA synthetase, class II: lysS (CFBP4996_23700).
  L-Methionine => L-Methionyl-tRNA. ATP + L-Methionine + tRNA(Met) <=> AMP + Diphosphate + L-Methionyl-tRNA (R03659, EC 6.1.1.10). Catalysed by methionyl-tRNA synthetase: metG (CFBP4996_05850).
  L-Methionyl-tRNA + 10-Formyltetrahydrofolate <=> Tetrahydrofolate + N-Formylmethionyl-tRNA (R03940, EC 2.1.2.9). Catalysed by methionyl-tRNA formyltransferase: fmt (CFBP4996_00215).
  L-Phenylalanine => L-Phenylalanyl-tRNA(Phe). ATP + L-Phenylalanine + tRNA(Phe) <=> AMP + Diphosphate + L-Phenylalanyl-tRNA(Phe) (R03660, EC 6.1.1.20). Catalysed by phenylalanyl-tRNA synthetase alpha chain: pheS (CFBP4996_14210); phenylalanyl-tRNA synthetase beta chain: pheT (CFBP4996_14215).
  L-Proline => L-Prolyl-tRNA(Pro). ATP + L-Proline + tRNA(Pro) <=> AMP + Diphosphate + L-Prolyl-tRNA(Pro) (R03661, EC 6.1.1.15). Catalysed by prolyl-tRNA synthetase: CFBP4996_04795.
  L-Serine => L-Seryl-tRNA(Ser). ATP + L-Serine + tRNA(Ser) <=> AMP + Diphosphate + L-Seryl-tRNA(Ser) (R03662, EC 6.1.1.11). Catalysed by seryl-tRNA synthetase: serS (CFBP4996_06860).
  L-Threonine => L-Threonyl-tRNA(Thr). ATP + L-Threonine + tRNA(Thr) <=> AMP + Diphosphate + L-Threonyl-tRNA(Thr) (R03663, EC 6.1.1.3). Catalysed by threonyl-tRNA synthetase: thrS (CFBP4996_07060).
  L-Tryptophan => L-Tryptophanyl-tRNA(Trp). ATP + L-Tryptophan + tRNA(Trp) <=> AMP + Diphosphate + L-Tryptophanyl-tRNA(Trp) (R03664, EC 6.1.1.2). Catalysed by tryptophanyl-tRNA synthetase: trpS (CFBP4996_00125).
  L-Valine => L-Valyl-tRNA(Val). ATP + L-Valine + tRNA(Val) <=> AMP + Diphosphate + L-Valyl-tRNA(Val) (R03665, EC 6.1.1.9). Catalysed by valyl-tRNA synthetase: CFBP4996_06935.
  L-Aspartate => L-Aspartyl-tRNA(Asp). tRNA(Asp) + L-Aspartate + ATP <=> L-Aspartyl-tRNA(Asp) + Diphosphate + AMP (R05577, EC 6.1.1.12). Catalysed by aspartyl-tRNA synthetase: aspS (CFBP4996_04155).
  L-Glutamate => L-Glutamyl-tRNA(Glu). tRNA(Glu) + L-Glutamate + ATP <=> L-Glutamyl-tRNA(Glu) + Diphosphate + AMP (R05578, EC 6.1.1.17). Catalysed by glutamyl-tRNA synthetase: gltX (CFBP4996_23710).
  L-Serine => L-Seryl-tRNA(Sec). ATP + L-Serine + tRNA(Sec) <=> AMP + Diphosphate + L-Seryl-tRNA(Sec) (R08218, EC 6.1.1.11). Catalysed by seryl-tRNA synthetase: serS.
  L-Seryl-tRNA(Sec) => L-Selenocysteinyl-tRNA(Sec). L-Seryl-tRNA(Sec) + Selenophosphoric acid <=> L-Selenocysteinyl-tRNA(Sec) + Orthophosphate (R08219, EC 2.9.1.1). Catalysed by L-seryl-tRNA(Ser) seleniumtransferase: CFBP4996_15810.

Other genes on the map
  CFBP4996_21620: tRNA-Ala [K14218]
  CFBP4996_10140: tRNA-Arg [K14219]
  CFBP4996_04460: tRNA-Asn [K14220]
  CFBP4996_04690: tRNA-Asp [K14221]
  CFBP4996_21155: tRNA-Gln [K14223]
  CFBP4996_10760: tRNA-Gly [K14225]
  CFBP4996_08195: tRNA-Gly [K14225]
  CFBP4996_11550: tRNA-Ile [K14227]
  CFBP4996_21975: tRNA-Ile [K14227]
  CFBP4996_13260: tRNA-Ile [K14227]
  CFBP4996_20240: tRNA-Ile [K14227]
  CFBP4996_06130: tRNA-Leu [K14228]
  CFBP4996_06540: tRNA-Lys [K14229]
  CFBP4996_19665: tRNA-Met [K14230]
  CFBP4996_09170: tRNA-Ile [K14230]
  CFBP4996_13280: tRNA-Met [K14230]
  CFBP4996_20260: tRNA-Met [K14230]
  CFBP4996_21995: tRNA-Met [K14230]
  CFBP4996_11530: tRNA-Met [K14230]
  CFBP4996_07360: tRNA-Pro [K14232]
  CFBP4996_13570: tRNA-Ser [K14233]
  CFBP4996_19115: tRNA-Ser [K14233]
  CFBP4996_00875: tRNA-Thr [K14234]
  CFBP4996_04680: tRNA-Val [K14237]
  CFBP4996_19870: tRNA-Val [K14237]

Name of this pathway: Aminoacyl-tRNA biosynthesis - Agrobacterium leguminum
KEGG pathway aleg00970
Class: Genetic Information Processing > Translation
